# Cutin, suberine and wax biosynthesis - Acinetobacter sp. BHS4
KEGG pathway acie00073
Organism: Acinetobacter sp. BHS4 (Prokaryotes > Bacteria > other Gammaproteobacteria > Acinetobacter)
The steps and any description are KEGG's general ones. This genome's genes are matched to them by orthology.
Class: Metabolism > Lipid metabolism

## Reactions
* Long-chain acyl-CoA => Long-chain aldehyde. Long-chain aldehyde + CoA + NADP+ <=> Long-chain acyl-CoA + NADPH + H+ (R02620, EC 1.2.1.-). Catalysed by fatty acyl-CoA reductase: KIP84_01425.
* Long-chain acyl-CoA + Primary alcohol => Wax ester. Long-chain acyl-CoA + Long-chain alcohol <=> CoA + Wax ester (R13459, EC 2.3.1.75). Catalysed by wax synthase / diacylglycerol O-acyltransferase: KIP84_03620.
